Organism: Zobellella denitrificans F13-1, genome GCF_002407485.1 (Gammaproteobacteria); 8 of 16 orthologous groups of one pathway present.

- RpoA, DNA-directed RNA polymerase, alpha subunit/40 kD subunit (COG0202): AN401_RS17945 (WP_094039371.1, 329 aa)
- RpoB, DNA-directed RNA polymerase, beta subunit/140 kD subunit (COG0085): AN401_RS01305 (WP_096778337.1, 1342 aa)
- RpoC, DNA-directed RNA polymerase, beta' subunit/160 kD subunit (COG0086): AN401_RS01310 (WP_096778338.1, 1403 aa)
- RpoD, DNA-directed RNA polymerase, sigma subunit (sigma70/sigma32) (COG0568): AN401_RS15890 (WP_094040408.1, 324 aa), AN401_RS18550 (WP_094041164.1, 285 aa)
- RpoE, DNA-directed RNA polymerase specialized sigma subunit, sigma24 family (COG1595): AN401_RS02435 (WP_094038519.1, 192 aa), AN401_RS07810 (WP_096779009.1, 204 aa), AN401_RS08590 (WP_094039048.1, 188 aa), AN401_RS10085 (WP_232513279.1, 171 aa)
- RpoN, DNA-directed RNA polymerase specialized sigma subunit, sigma54 homolog (COG1508): AN401_RS16665 (WP_094039209.1, 477 aa)
- RpoZ, DNA-directed RNA polymerase, subunit K/omega (COG1758): AN401_RS00650 (WP_094040668.1, 91 aa)
- FliA, DNA-directed RNA polymerase specialized sigma subunit (COG1191): AN401_RS04585 (WP_094039867.1, 241 aa), AN401_RS14910 (WP_094040721.1, 240 aa)
Not found in this genome: RpoE (COG3343), RpoEps (COG5503), RpoF (COG1460), RPB5 (COG2012), RPB7 (COG1095), RPB9 (COG1594), RPB11 (COG1761), RPC10 (COG1996)

Pathway or system: RNA polymerase.
